Pathway: Cysteine and methionine metabolism - Thiomicrolovo subterrani
KEGG pathway tsub00270
Organism: Thiomicrolovo subterrani (Prokaryotes > Bacteria > Campylobacterota > Thiomicrolovo)
Projected from a reference pathway through KEGG orthologs, so not all of it need apply to this organism.
Only part of this genome's gene assignments is listed here.
Class: Metabolism > Amino acid metabolism

Cysteine biosynthesis, serine => cysteine (module M00021, complete in this genome):
1) L-Serine <=> O-Acetyl-L-serine. L-Serine + Acetyl-CoA <=> O-Acetyl-L-serine + CoA (R00586, EC 2.3.1.30). Catalysed by serine O-acetyltransferase: cysE (WCX49_05130).
2) O-Acetyl-L-serine + Hydrogen sulfide => L-Cysteine. O-Acetyl-L-serine + Hydrogen sulfide <=> L-Cysteine + Acetate (R00897, EC 2.5.1.47). Catalysed by cysteine synthase: cysK (WCX49_02445), cysK (WCX49_13060).

Methionine biosynthesis, aspartate => homoserine => methionine (module M00017, partly present):
1) L-Aspartate => 4-Phospho-L-aspartate. Reaction R00480.
2) 4-Phospho-L-aspartate => L-Aspartate 4-semialdehyde. L-Aspartate 4-semialdehyde + Orthophosphate + NADP+ <=> 4-Phospho-L-aspartate + NADPH + H+ (R02291, EC 1.2.1.11). Catalysed by aspartate-semialdehyde dehydrogenase: WCX49_11235.
3) L-Aspartate 4-semialdehyde <=> L-Homoserine. Reaction R01773 or R01775.
4) L-Homoserine <=> O-Succinyl-L-homoserine. Reaction R01777.
5) O-Succinyl-L-homoserine => L-Cystathionine. Reaction R03260.
6) From the product of step 3: L-Homoserine => O-Phospho-L-homoserine. ATP + L-Homoserine <=> ADP + O-Phospho-L-homoserine (R01771, EC 2.7.1.39). Catalysed by homoserine kinase: thrB (WCX49_09830).
7) O-Phospho-L-homoserine => L-Cystathionine. Reaction R13363.
8) L-Cystathionine => L-Homocysteine. L-Cystathionine + H2O <=> L-Homocysteine + Ammonia + Pyruvate (R01286, EC 4.4.1.13). Catalysed by cysteine-S-conjugate beta-lyase: WCX49_10830.
9) L-Homocysteine => L-Methionine. 5-Methyltetrahydrofolate + L-Homocysteine <=> Tetrahydrofolate + L-Methionine (R00946, EC 2.1.1.13). Catalysed by 5-methyltetrahydrofolate--homocysteine methyltransferase: metH (WCX49_00915). Alternatively: 5-Methyltetrahydropteroyltri-L-glutamate + L-Homocysteine <=> Tetrahydropteroyltri-L-glutamate + L-Methionine (R04405, EC 2.1.1.14). Catalysed by 5-methyltetrahydropteroyltriglutamate--homocysteine methyltransferase: metE (WCX49_07260).

Further reactions:
- L-Methionine => S-Adenosyl-L-methionine. Orthophosphate + Diphosphate + S-Adenosyl-L-methionine <=> ATP + L-Methionine + H2O (R00177, EC 2.5.1.6). Catalysed by S-adenosylmethionine synthetase: metK (WCX49_03275).
- L-Cysteine <=> Pyruvate. L-Cysteine + H2O <=> Hydrogen sulfide + Pyruvate + Ammonia (R00782, EC 4.4.1.13). Catalysed by cysteine-S-conjugate beta-lyase: WCX49_10830.
- L-Cystine => Thiocysteine. L-Cystine + H2O <=> Pyruvate + Ammonia + Thiocysteine (R02408, EC 4.4.1.13). Catalysed by cysteine-S-conjugate beta-lyase: WCX49_10830.
- 3-Phosphonooxypyruvate <=> 3-Phospho-D-glycerate. 3-Phospho-D-glycerate + NAD+ <=> 3-Phosphonooxypyruvate + NADH + H+ (R01513, EC 1.1.1.95). Catalysed by D-3-phosphoglycerate dehydrogenase / 2-oxoglutarate reductase: serA (WCX49_04790).
- O-Phospho-L-serine => L-Cysteine. O-Phospho-L-serine + Hydrogen sulfide <=> L-Cysteine + Orthophosphate (R07274, EC 2.5.1.47). Catalysed by cysteine synthase: cysK.
- (2R)-3-Sulfolactate <=> 3-Sulfopyruvate. (2R)-3-Sulfolactate + NAD+ <=> 3-Sulfopyruvate + NADH + H+ (R07136, EC 1.1.1.37). Catalysed by malate dehydrogenase: mdh (WCX49_06790).

Modules complete in this genome:
- Cysteine biosynthesis, serine => cysteine (M00021)
